A KEGG organism pathway
Organism: Streptococcus intermedius JTH08 (Prokaryotes > Bacteria > Bacilli > Streptococcus)
The steps and any description are KEGG's general ones. This genome's genes are matched to them by orthology.

## Reaction sequence 1
1) D-Glucose 1-phosphate => dTDP-glucose. dTTP + D-Glucose 1-phosphate <=> Diphosphate + dTDP-glucose (R02328, EC 2.7.7.24). Catalysed by glucose-1-phosphate thymidylyltransferase: rmlA (SCIM_0665).
2) dTDP-glucose => dTDP-4-oxo-6-deoxy-D-glucose. dTDP-glucose <=> dTDP-4-oxo-6-deoxy-D-glucose + H2O (R06513, EC 4.2.1.46). Catalysed by dTDP-glucose 4,6-dehydratase: rmlB (SCIM_0667).
3) dTDP-4-oxo-6-deoxy-D-glucose <=> dTDP-4-dehydro-beta-L-rhamnose (R06514, EC 5.1.3.13). Catalysed by dTDP-4-dehydrorhamnose 3,5-epimerase: rmlC (SCIM_0666).
4) dTDP-4-dehydro-beta-L-rhamnose => dTDP-L-rhamnose. dTDP-L-rhamnose + NADP+ <=> dTDP-4-dehydro-beta-L-rhamnose + NADPH + H+ (R02777, EC 1.1.1.133). Catalysed by dTDP-4-dehydrorhamnose reductase: SCIM_0654.

## Further reactions
* UDP-N-acetyl-alpha-D-glucosamine => UDP-2-acetamido-4-dehydro-2,6-dideoxyglucose. UDP-N-acetyl-alpha-D-glucosamine <=> UDP-2-acetamido-4-dehydro-2,6-dideoxyglucose + H2O (R10266, EC 4.2.1.135). Catalysed by UDP-N-acetylglucosamine 4,6-dehydratase: SCIM_1578.
* D-Glucose 1-phosphate <=> UDP-glucose. UTP + D-Glucose 1-phosphate <=> Diphosphate + UDP-glucose (R00289, EC 2.7.7.9). Catalysed by UTP--glucose-1-phosphate uridylyltransferase: galU (SCIM_1522).
* N-Acetyl-alpha-D-glucosamine 1-phosphate => UDP-N-acetyl-alpha-D-glucosamine. UTP + N-Acetyl-alpha-D-glucosamine 1-phosphate <=> Diphosphate + UDP-N-acetyl-alpha-D-glucosamine (R00416, EC 2.7.7.23). Catalysed by bifunctional UDP-N-acetylglucosamine pyrophosphorylase / glucosamine-1-phosphate N-acetyltransferase: glmU (SCIM_0476).

## Other genes on the map
* galE2 (SCIM_0668): UDP-Gal/UDP-GalNac epimerase [K01784; EC 5.1.3.2]
* SCIM_1698: conserved hypothetical protein [K01784; EC 5.1.3.2]
* pmi (SCIM_1305): mannose-6-phosphate isomerase [K01809; EC 5.3.1.8]

Name of this pathway: O-Antigen nucleotide sugar biosynthesis - Streptococcus intermedius JTH08
KEGG pathway sie00541
Class: Metabolism > Glycan biosynthesis and metabolism

## Modules complete in this genome
* dTDP-L-Rha biosynthesis, Glc-1P => dTDP-L-Rha (M00793)
